N(7)-methylguanine-tRNA biosynthesis in Xenorhabdus szentirmaii DSM 16338

Class: tRNA modification. Proteins placed by automatic annotation (unreviewed entries).

Member: tRNA (guanine(46)-N(7))-methyltransferase (EC 2.1.1.33). Genes: trmB (XSR1_360042, W1J102)
  guanosine(46) in tRNA + S-adenosyl-L-methionine = N(7)-methylguanosine(46) in tRNA + S-adenosyl-L-homocysteine [RHEA:42708]
